Protein translocation > nucleus > nucleocytoplasmic transport > cargo receptor activities > import karyopherin (KA120)
Allium sativum, MapMan bin assignment (PLAZA 5.0)

Identifier: 23.5.1.2.7
Parent bin: Protein translocation > nucleus > nucleocytoplasmic transport > cargo receptor activities

Genes assigned to this bin (2):
- Asa3G04827
- Asa2G01560
